Phenylalanine, tyrosine and tryptophan biosynthesis (Aromatic amino acids) in Aspergillus oryzae
Subsystem of pAo_NRRL_3488 (panAsp-GEM), a genome-scale metabolic model of Aspergillus oryzae. It holds 54 reactions and 66 genes.

1. Phospho-2-dehydro-3-deoxyheptonate aldolase (r873), EC 2.5.1.54
   D-erythrose 4-phosphate + phosphoenolpyruvate + H2O -> 2-dehydro-3-deoxy-D-arabino-heptonate 7-phosphate + phosphate  (cytoplasm)
   Genes: cluster_1548 or cluster_2670 or cluster_8744

2. 3-dehydroquinate synthase (r877), EC 4.2.3.4
   2-dehydro-3-deoxy-D-arabino-heptonate 7-phosphate -> 3-dehydroquinate + phosphate  (cytoplasm)
   Genes: cluster_119

3. 3-dehydroquinate dehydratase (r878), EC 4.2.1.10
   3-dehydroquinate -> 3-dehydroshikimate + H2O  (cytoplasm)
   Genes: cluster_119 or cluster_9121

4. 3-dehydroquinate synthase (r880), EC 1.1.1.25
   3-dehydroshikimate + NADPH -> shikimate + NADP(+)  (cytoplasm)
   Genes: cluster_119

5. Prephenate dehydrogenase (r909), EC 1.3.1.13
   prephenate + NADP(+) -> 3-(4-hydroxyphenyl)pyruvate + CO2 + NADPH  (cytoplasm)
   Genes: cluster_9813

6. Aspartate transaminase (r914), EC 2.6.1.1, 2.6.1.5, 2.6.1.57, 2.6.1.9
   3-(4-hydroxyphenyl)pyruvate + L-glutamate <-> 2-oxoglutarate + L-tyrosine  (cytoplasm)
   Genes: cluster_9614

7. Aromatic-amino-acid transaminase (r911), EC 2.6.1.1, 2.6.1.5, 2.6.1.57, 2.6.1.9
   L-glutamate + keto-phenylpyruvate <-> 2-oxoglutarate + L-phenylalanine  (cytoplasm)
   Genes: cluster_2450 or cluster_4142 or cluster_484

8. Kynurenine aminotransferase (r943), EC 2.6.1.7
   2-oxoglutarate + L-kynurenine -> 4-(2-Aminophenyl)-2,4-dioxobutanoate + L-glutamate  (cytoplasm)
   Genes: cluster_8197

9. Phenylalanine ammonia-lyase (r925), EC 4.3.1.5
   L-phenylalanine -> cinnamate + NH3  (cytoplasm)
   Genes: cluster_3968 or cluster_4369 or cluster_910

10. Phenylalanyl-tRNA synthetase (r963), EC 6.1.1.20
   ATP + L-phenylalanine + transfer RNA -> AMP + L-phenylalanyl-tRNA(Phe) + diphosphate  (cytoplasm)
   Genes: cluster_6009 and cluster_3964 and cluster_7797

11. Tyrosyl-tRNA synthetase (r960), EC 6.1.1.1
   ATP + transfer RNA + L-tyrosine -> AMP + L-tyrosyl-tRNA(Tyr) + diphosphate  (cytoplasm)
   Genes: cluster_9326

12. 4-hydroxyphenylpyruvate dioxygenase (r916), EC 1.13.11.27
   3-(4-hydroxyphenyl)pyruvate + oxygen -> CO2 + homogentisate  (cytoplasm)
   Genes: cluster_10622 or cluster_11007 or cluster_12045 or cluster_12439 or cluster_817

13. Homogentisate 1,2-dioxygenase (r921), EC 1.13.11.5
   homogentisate + oxygen -> 4-maleylacetoacetate  (cytoplasm)
   Genes: cluster_8569 or cluster_9283

14. Maleylacetoacetate isomerase (r923), EC 5.2.1.2
   4-maleylacetoacetate -> 4-fumarylacetoacetate  (cytoplasm)
   Genes: cluster_15555

15. Fumarylacetoacetate hydrolase (r924), EC 3.7.1.2
   4-fumarylacetoacetate + H2O -> acetoacetate + fumarate  (cytoplasm)
   Genes: cluster_8286

16. 3-dehydroquinate synthase (r882), EC 2.7.1.71
   ATP + shikimate -> ADP + shikimate 3-phosphate  (cytoplasm)
   Genes: cluster_119

17. 3-dehydroquinate synthase (r883), EC 2.5.1.19
   phosphoenolpyruvate + shikimate 3-phosphate -> 5-O-(1-carboxyvinyl)-3-phosphoshikimate + phosphate  (cytoplasm)
   Genes: cluster_119

18. Chorismate synthase (r884), EC 4.2.3.5
   5-O-(1-carboxyvinyl)-3-phosphoshikimate -> chorismate + phosphate  (cytoplasm)
   Genes: cluster_10341

19. Anthranilate synthase (r885), EC 4.1.3.27
   chorismate + L-glutamine -> anthranilate + L-glutamate + pyruvate  (cytoplasm)
   Genes: cluster_7613 and cluster_3898 and cluster_9628

20. Anthranilate phosphoribosyltransferase (r886), EC 2.4.2.18
   anthranilate + 5-phospho-alpha-D-ribose 1-diphosphate -> N-(5-phospho-D-ribosyl)anthranilate + diphosphate  (cytoplasm)
   Genes: cluster_9266

21. Phosphoribosylanthranilate isomerase (r887), EC 5.3.1.24
   N-(5-phospho-D-ribosyl)anthranilate -> 1-(2-carboxyphenylamino)-1-deoxy-D-ribulose 5-phosphate  (cytoplasm)
   Genes: cluster_3898

22. Phosphoribosylanthranilate isomerase (r888), EC 4.1.1.48
   1-(2-carboxyphenylamino)-1-deoxy-D-ribulose 5-phosphate -> CO2 + 1-(indol-3-yl)glycerol 3-phosphate + H2O  (cytoplasm)
   Genes: cluster_3898

23. Tryptophan synthetase (r889), EC 4.2.1.20
   1-(indol-3-yl)glycerol 3-phosphate + L-serine -> D-glyceraldehyde 3-phosphate + L-tryptophan + H2O  (cytoplasm)
   Genes: cluster_3495 and cluster_3495 and cluster_3495

24. Tryptophan 2,3-dioxygenase (r890), EC 1.13.11.11
   oxygen + L-tryptophan -> L-formylkynurenine  (cytoplasm)
   Genes: cluster_8338 or cluster_9532

25. Formamidase (r896), EC 3.5.1.9
   L-formylkynurenine + H2O -> formate + L-kynurenine  (cytoplasm)
   Genes: cluster_3620

26. Kynureninase (r897), EC 3.7.1.3
   L-kynurenine + H2O -> L-alanine + anthranilate  (cytoplasm)
   Genes: cluster_8044 or cluster_8951

27. Aromatic-L-amino-acid decarboxylase (r892), EC 4.1.1.105, 4.1.1.28
   L-tryptophan -> CO2 + tryptamine  (cytoplasm)
   Genes: cluster_12382 or cluster_1857

28. Tryptophan-tRNA synthetase (r962), EC 6.1.1.2
   ATP + transfer RNA + L-tryptophan -> AMP + diphosphate + L-tryptophanyl-tRNA(Trp)  (cytoplasm)
   Genes: cluster_3412

29. Chorismate mutase (r907), EC 5.4.99.5
   chorismate -> prephenate  (cytoplasm)
   Genes: cluster_13356

30. Prephenate dehydrogenase (r908), EC 1.3.1.12
   NAD(+) + prephenate -> 3-(4-hydroxyphenyl)pyruvate + CO2 + NADH  (cytoplasm)
   Genes: cluster_9813

31. Prephenate dehydratase (r910), EC 4.2.1.51
   prephenate -> CO2 + keto-phenylpyruvate + H2O  (cytoplasm)
   Genes: cluster_13173

32. Quinate dehydrogenase (r881), EC 1.1.1.24
   NAD(+) + quinate + hydrogen <-> 3-dehydroquinate + NADH  (cytoplasm)
   Genes: cluster_11874

33. Kynurenine 3-monooxygenase (r899), EC 1.14.13.9
   L-kynurenine + NADPH + oxygen -> 3-hydroxykynurenine + NADP(+) + H2O  (mitochondrion)
   Genes: cluster_4342

34. Kynureninase (r900), EC 3.7.1.3
   3-hydroxykynurenine + H2O -> L-alanine + 3-hydroxyanthranilate  (cytoplasm)
   Genes: cluster_8044 or cluster_8951

35. 3-Hydroxyanthranilate 3,4-dioxygenase (r902), EC 1.13.11.6
   3-hydroxyanthranilate + oxygen -> 2-amino-3-carboxymuconate semialdehyde  (cytoplasm)
   Genes: cluster_15939

36. 2-amino-3-carboxymuconate-6-semialdehyde decarboxylase (r903), EC 4.1.1.45
   2-amino-3-carboxymuconate semialdehyde -> 2-aminomuconic 6-semialdehyde + CO2  (cytoplasm)
   Genes: cluster_10040 or cluster_10760 or cluster_2998

37. Aminomuconate-semialdehyde dehydrogenase (r915), EC 1.2.1.32
   2-aminomuconic 6-semialdehyde + NAD(+) + H2O -> 2-aminomuconate + NADH  (cytoplasm)

38. 2-Aminomuconate-reductase (r906), EC 1.5.1.-
   2-aminomuconate + NADPH + H2O -> 2-oxoadipate + NH3 + NADP(+)  (cytoplasm)

39. 2-oxoglutarate dehydrogenase (r958), EC 1.2.4.2
   2-oxoadipate + CoA -> CO2 + glutaryl-CoA + 2 hydrogen  (cytoplasm)
   Genes: cluster_2012

40. Peroxidase (r929), EC 1.11.1.7
   hydrogen peroxide + L-phenylalanine -> CO2 + 2-phenylacetamide  (mitochondrion)
   Genes: cluster_1500

41. Acetamidase (r930), EC 3.5.1.4
   2-phenylacetamide + H2O -> NH3 + phenylacetate  (cytoplasm)
   Genes: cluster_1581 or cluster_587 or cluster_6096 or cluster_7165

42. Acetamidase (r934), EC 3.5.1.4
   indole-3-acetamide + H2O -> indole-3-acetate + NH3  (cytoplasm)
   Genes: cluster_1581 or cluster_587 or cluster_6096 or cluster_7165

43. Diamine transaminase (r938), EC 2.6.1.29
   acetyl-CoA + spermidine -> N1-acetylspermidine + CoA  (cytoplasm)
   Genes: cluster_9649

44. Polyamine oxidase (r939), EC 1.5.3.11
   N1-acetylspermidine + oxygen + H2O -> 3-aminopropanal + N-acetylputrescine + hydrogen peroxide  (cytoplasm)
   Genes: cluster_1405

45. Polyamine oxidase (r941), EC 1.5.3.11
   N-acetylputrescine + oxygen -> 3-aminopropanal + 4-aminobutanal + hydrogen peroxide  (cytoplasm)
   Genes: cluster_1405

46. Aryl-alcohol dehydrogenase (r944), EC 1.1.1.90
   NADH + phenylacetaldehyde <-> NAD(+) + 2-phenylethanol  (cytoplasm)
   Genes: cluster_10981

47. Aryl-alcohol dehydrogenase (r945), EC 1.1.1.90
   NADH + phenylacetaldehyde <-> NAD(+) + 2-phenylethanol  (mitochondrion)
   Genes: cluster_10981

48. Formamidase (r947), EC 3.5.1.49
   formamide + H2O -> formate + NH3  (cytoplasm)
   Genes: cluster_3620

49. Catalase (r948), EC 1.11.1.6
   2 hydrogen peroxide -> 2 H2O + oxygen  (peroxisome)
   Genes: cluster_2401 or cluster_4494 or cluster_4580 or cluster_7924

50. Catalase (r952), EC 1.11.1.6
   2 hydrogen peroxide -> 2 H2O + oxygen  (mitochondrion)
   Genes: cluster_1500 or cluster_4494

51. Catalase (r954), EC 1.11.1.6
   2 hydrogen peroxide -> 2 H2O + oxygen  (cytoplasm)
   Genes: cluster_1633 or cluster_960

52. Catalase (r956), EC 1.11.1.6
   2 hydrogen peroxide -> 2 H2O + oxygen  (extracellular)
   Genes: cluster_1633 or cluster_960

53. Glutaryl-CoA dehydrogenase (r959), EC 1.3.99.7
   FAD + glutaryl-CoA -> crotonoyl-CoA + CO2 + FADH2  (mitochondrion)
   Genes: cluster_6551

54. Tyrosyl-tRNA synthetase (r961), EC 6.1.1.1
   ATP + transfer RNA + L-tyrosine -> AMP + L-tyrosyl-tRNA(Tyr) + diphosphate  (mitochondrion)
   Genes: cluster_5613